Naphthalene degradation - Grimontia hollisae
KEGG pathway gho00626
Organism: Grimontia hollisae (Prokaryotes > Bacteria > other Gammaproteobacteria > Grimontia)
Projected from a reference pathway through KEGG orthologs, so not all of it need apply to this organism.
Class: Metabolism > Xenobiotics biodegradation and metabolism

## Reactions
* 1-Hydroxymethylnaphthalene => 1-Naphthaldehyde. 1-Hydroxymethylnaphthalene + NAD+ <=> 1-Naphthaldehyde + NADH + H+ (R06917, EC 1.1.1.1). Catalysed by S-(hydroxymethyl)glutathione dehydrogenase / alcohol dehydrogenase: AL542_05950; acetaldehyde dehydrogenase / alcohol dehydrogenase: AL542_04110; alcohol dehydrogenase: AL542_02345.
* (2-Naphthyl)methanol => 2-Naphthaldehyde. (2-Naphthyl)methanol + NAD+ <=> 2-Naphthaldehyde + NADH + H+ (R06927, EC 1.1.1.1). Catalysed by S-(hydroxymethyl)glutathione dehydrogenase / alcohol dehydrogenase: AL542_05950; acetaldehyde dehydrogenase / alcohol dehydrogenase: AL542_04110; alcohol dehydrogenase: AL542_02345.
